thyroid hormone metabolism I (via deiodination) in Pelvetia canaliculata
Subsystem of phaeogem Pelvetia canaliculata, a genome-scale metabolic model of Pelvetia canaliculata. It holds 6 reactions and 1 gene.

1. acceptor:3,3',5'-triiodo-L-thyronine oxidoreductase (iodinating) (1.97.1.11-RXN)
   L-thyroxine + a reduced two electron carrier → 3,3',5'-triiodo-L-thyronine + iodide + an oxidized electron carrier + H+  (cytosol)
   Genes: P_canaliculata_contig80148_21742_1

2. 3,3',5'-triiodo-L-thyronine 5'-deiodinase (RXN-10604)
   3,3',5'-triiodo-L-thyronine + a reduced two electron carrier → iodide + an oxidized electron carrier + H+ + 3,3'-diiodothyronine  (cytosol)
   Genes: P_canaliculata_contig80148_21742_1

3. 3,5-diiodothyronine 5-deiodinase (RXN-12035)
   3,5-diiodothyronine + a reduced two electron carrier → 3-monoiodothyronine + an oxidized electron carrier + iodide + H+  (cytosol)
   Genes: P_canaliculata_contig80148_21742_1

4. 3',5'-diiodothyronine 5'-deiodinase (RXN-12037)
   3',5'-diiodothyronine + a reduced two electron carrier → 3'-monoiodothyronine + an oxidized electron carrier + iodide + H+  (cytosol)
   Genes: P_canaliculata_contig80148_21742_1

5. L-thyroxine iodohydrolase (reducing) (THYROXINE-DEIODINASE-RXN)
   a reduced two electron carrier + L-thyroxine → 3,5,3'-triiodo-L-thyronine + iodide + an oxidized electron carrier + H+  (cytosol)
   Genes: P_canaliculata_contig80148_21742_1

6. 3,5,3'-triiodo-L-thyronine 5-deiodinase (RXN-10605)
   3,5,3'-triiodo-L-thyronine + a reduced two electron carrier → 3,3'-diiodothyronine + iodide + an oxidized electron carrier + H+  (cytosol)
   Genes: P_canaliculata_contig80148_21742_1